A KEGG organism pathway
Organism: Microlunatus phosphovorus (Prokaryotes > Bacteria > Actinomycetota > Microlunatus)
Derived from the reference map by orthology, which does not show that the pathway is active here.

## Reactions
  di-trans,poly-cis-Undecaprenyl diphosphate => di-trans,poly-cis-Undecaprenyl phosphate. di-trans,poly-cis-Undecaprenyl diphosphate + H2O <=> di-trans,poly-cis-Undecaprenyl phosphate + Orthophosphate (R05627, EC 3.6.1.27). Catalysed by undecaprenyl-diphosphatase: uppP (MLP_16990).
  UDP-N-acetyl-D-glucosamine + di-trans,poly-cis-Undecaprenyl phosphate => N-Acetyl-alpha-D-glucosaminyl-diphospho-ditrans,octacis-undecaprenol. UDP-N-acetyl-D-glucosamine + di-trans,poly-cis-Undecaprenyl phosphate <=> N-Acetyl-alpha-D-glucosaminyl-diphospho-ditrans,octacis-undecaprenol + UMP (R12859, EC 2.7.8.33). Catalysed by UDP-GlcNAc:undecaprenyl-phosphate/decaprenyl-phosphate GlcNAc-1-phosphate transferase: rfe (MLP_30230).
  CDP-glycerol + 4-O-[(2R)-1-Glycerophospho]-N-acetyl-beta-D-mannosaminyl-(1->4)-N-acetyl-alpha-D-glucosaminyl-diphospho-ditrans,octacis-undecaprenol => PolyGroP-WTA. n CDP-glycerol + 4-O-[(2R)-1-Glycerophospho]-N-acetyl-beta-D-mannosaminyl-(1->4)-N-acetyl-alpha-D-glucosaminyl-diphospho-ditrans,octacis-undecaprenol <=> n CMP + PolyGroP-WTA (R12861, EC 2.7.8.12). Catalysed by CDP-glycerol glycerophosphotransferase: MLP_25810.
  UDP-D-glucose + 1,2-Diacyl-sn-glycerol => beta-Glc-DAG. UDP-D-glucose + 1,2-Diacyl-sn-glycerol <=> UDP + beta-Glc-DAG (R12898, EC 2.4.1.315). Catalysed by processive 1,2-diacylglycerol beta-glucosyltransferase: MLP_49230.
  UDP-D-glucose + beta-Glc-DAG => Glc2-DAG. UDP-D-glucose + beta-Glc-DAG <=> UDP + Glc2-DAG (R12899, EC 2.4.1.315). Catalysed by processive 1,2-diacylglycerol beta-glucosyltransferase: MLP_49230.

## Other genes on the map
  MLP_44430: polyisoprenyl-teichoic acid--peptidoglycan teichoic acid transferase [K01005; EC 2.7.8.-]

Name of this pathway: Teichoic acid biosynthesis - Microlunatus phosphovorus
KEGG pathway mph00552
Class: Metabolism > Glycan biosynthesis and metabolism

Teichoic acids (TAs) are a class of cell surface glycopolymers found in the cell wall of Gram-positive bacteria. They are anionic polymers consisting of glycerol phosphate (GroP) or ribitol phosphate (RboP) repeat units linked by phosphodiester bonds. There are two types of teichoic acids: wall teichoic acid (WTA), which is attached to peptidoglycan by a disaccharide linkage unit, and lipoteichoic acid (LTA), which is attached to the plasma membrane by the Glc-DAG anchor. The repat units of both WTA and LTA may further be modified by glycosyl residues and/or D-alanine esters, generating structural variations.
